Molybdopterin biosynthesis in Phormidium tenue NIES-30

Class: Cofactor biosynthesis. Proteins placed by automatic annotation (unreviewed entries).

Member: molybdopterin molybdotransferase (EC 2.10.1.1). Genes: NIES30_02045 (A0A1U7JAT1)
  adenylyl-molybdopterin + molybdate = Mo-molybdopterin + AMP + H(+) [RHEA:35047]
Member: GTP 3',8-cyclase (EC 4.1.99.22). Genes: moaA (NIES30_23935, A0A1U7IYL8)
  GTP + AH2 + S-adenosyl-L-methionine = (8S)-3',8-cyclo-7,8-dihydroguanosine 5'-triphosphate + 5'-deoxyadenosine + L-methionine + A + H(+) [RHEA:49576]
Member: cyclic pyranopterin monophosphate synthase (EC 4.6.1.17). Genes: moaC (NIES30_14585, A0A1U7J4A0)
  (8S)-3',8-cyclo-7,8-dihydroguanosine 5'-triphosphate = cyclic pyranopterin phosphate + diphosphate [RHEA:49580]
Other members. Genes: NIES30_21370 (A0A1U7IZT4), NIES30_10660 (A0A1U7J6K1)
